FZR1: predicted functional interactions
Reactome functional interaction network. Organism: Homo sapiens.

FZR1 has a predicted functional interaction (classifier score) with AKT1 (0.92), BRSK2 (0.89), BUB1 (0.93), BUB1B (0.93), BUB3 (0.97), CDC14A (0.93), CDC25A (0.89), CDC5L (0.91), CDK4 (0.89), CDK5 (0.89), CDK6 (0.89), CKAP5 (0.89), CLSPN (0.90), CYLD (0.89), DCAF7 (0.92), DDB1 (0.93), FMR1 (0.91), HNRNPU (0.91), HSPA5 (0.91), KIF11 (0.89), KIF18B (0.89), KIFC1 (0.89), MAD2L1 (0.88), MORF4L1 (0.89), MORF4L2 (0.93), NAP1L1 (0.89), NEK2 (0.97), NPM1 (0.91), NUSAP1 (0.94), PDS5A (0.93), PRC1 (0.91), PRPF19 (0.93), PURA (0.91), RACK1 (0.93), RAD51C (0.89), RASSF1 (0.89), RFC1 (0.89), RPL23 (0.91), RPS15A (0.94), RPS3 (0.91), RPS4X (0.91), RPS9 (0.91), SIRT2 (0.91), SKIL (0.93), SMARCC1 (0.89), SMURF1 (0.91), TACC3 (0.89), TERF1 (0.88), TPX2 (0.91), TTK (0.89), UBE2K (0.92), UPF1 (0.91), USP10 (0.91), USP39 (0.89), USP7 (0.89), WDHD1 (0.92), WDR76 (0.88), WEE1 (0.92), YBX1 (0.91), YTHDF2 (0.91), YWHAE (0.89).